Organism: Nicotiana tomentosiformis
Source: PlantRegMap

Genes with the motif in their promoter (963):
LOC104100599, LOC104101731, LOC104105913, LOC104104830, LOC104121307, LOC104115323, LOC104102416, LOC104095082, LOC104114175, LOC104114029, LOC104092738, LOC104118300, LOC104111744, LOC104113402, LOC104088522, LOC104095309, LOC104114989, LOC104112272, LOC104093958, LOC104088197, LOC104098597, LOC104121273, LOC104107135, LOC104090398, LOC104087068,
LOC104109010, LOC104121506, LOC104109822, LOC104086864, LOC104100149, LOC104089420, LOC104116120, LOC104117603, LOC104113802, LOC104105026, LOC104114028, LOC104090212, LOC104120584, LOC104098563, LOC104103557, LOC104110562, LOC104107373, LOC104096582, LOC104110310, LOC104112560, LOC104088792, LOC104095573, LOC104094800, LOC104101488, LOC104112733,
LOC104093170, LOC104093336, LOC104092480, LOC104090000, LOC104098109, LOC104095186, LOC104107719, LOC104110078, LOC104099353, LOC104100126, LOC104113218, LOC104087957, LOC104098517, LOC104112382, LOC104098587, LOC104106340, LOC104108165, LOC104110140, LOC104095636, LOC104115496, LOC104099018, LOC104114376, LOC104093282, LOC104114891, LOC104095441,
LOC104112924, LOC104116612, LOC104090416, LOC104108491, LOC104115210, LOC104108625, LOC104084961, LOC104102939, LOC104087539, LOC104086259, LOC104103401, LOC104112746, LOC104113044, LOC104110273, LOC104098977, LOC104108122, LOC104112026, LOC104104796, LOC104109203, LOC104089402, LOC104117078, LOC104092700, LOC104087600, LOC104087864, LOC104105487,
LOC104100553, LOC104110499, LOC104099279, LOC104114189, LOC104105756, LOC104104959, LOC104095258, LOC104109349, LOC104113611, LOC104096071, LOC104110837, LOC104096644, LOC104086401, LOC104121320, LOC104090677, LOC104111369, LOC104097088, LOC104118336, LOC104085810, LOC104106290, LOC104097298, LOC104113384, LOC104092589, LOC104118598, LOC104090798,
LOC104106301, LOC104116396, LOC104095076, LOC104095774, LOC104084923, LOC104106082, LOC104119908, LOC104092238, LOC104087473, LOC104088996, LOC104097580, LOC104098530, LOC104102005, LOC104092925, LOC104094665, LOC104101675, LOC104121651, LOC104115081, LOC104120552, LOC104104448, LOC104096412, LOC104107400, LOC104119157, LOC104110695, LOC104086994,
LOC104103281, LOC104092952, LOC104114262, LOC104087399, LOC104111582, LOC104093480, LOC104110700, LOC104087453, LOC104117105, LOC104095812, LOC104091095, LOC104112250, LOC104107652, LOC104119654, LOC104097745, LOC104090811, LOC104097375, LOC104101014, LOC104113358, TRNAD-GUC, LOC104090217, LOC104090099, LOC104107080, LOC104108367, LOC104102723,
LOC104105594, LOC104088354, LOC104116502, LOC104090284, LOC104105394, LOC104111237, LOC104118432, LOC104116492, LOC104118288, LOC104116597, LOC104115779, LOC104106787, LOC104113540, LOC104090439, LOC104099827, LOC104098004, LOC104119812, LOC104098896, LOC104118523, LOC104104863, LOC104087226, LOC104121348, LOC104094773, LOC104115058, LOC104099593,
LOC104114827, LOC104117773, LOC104094251, LOC104094495, LOC104102261, LOC104108767, LOC104121223, LOC104087565, LOC104102037, LOC104114399, LOC104095165, LOC104096448, LOC104093791, LOC104096477, LOC104111407, LOC104104097, LOC104095600, LOC104100739, LOC104119806, LOC104117070, LOC104106772, LOC104087232, LOC104117295, LOC104089894, LOC104120943,
LOC104113775, LOC104091747, LOC104111539, LOC104084735, LOC104097949, LOC104099025, LOC104104287, LOC104120369, LOC104114994, LOC104107000, LOC104106486, LOC104121581, LOC104096929, LOC104113803, LOC104091500, LOC104089790, LOC104112629, LOC104112229, LOC104113427, LOC104088027, LOC104098337, LOC104092615, LOC104109374, LOC104117579, LOC104095653,
LOC104110990, LOC104118216, LOC104092588, LOC104116862, LOC104092965, LOC104088570, LOC104084583, LOC104107795, LOC104117531, LOC104114876, LOC104118910, LOC104111962, LOC104092867, LOC104108845, LOC104104300, LOC104120429, LOC104093936, LOC104094201, TRNAH-GUG, LOC104089017, LOC104093259, LOC104119676, LOC104096029, LOC104098890, LOC104102631,
LOC104091834, LOC104090908, LOC104114305, LOC104100888, LOC104094716, LOC104117974, LOC104117772, LOC104119807, LOC104101267, LOC104088141, LOC104097926, LOC104085142, LOC104097078, LOC104086290, LOC104099368, LOC104093439, LOC104107861, LOC104107219, LOC104109501, LOC104103894, LOC104110187, LOC104115637, LOC104091627, LOC104099249, LOC104088500,
LOC104093632, LOC104089873, LOC104121323, LOC104090203, LOC104089818, LOC104116501, LOC104110980, LOC104103159, LOC104118465, LOC104120234, LOC104090699, TRNAT-AGU, LOC104093866, LOC104115762, LOC104113613, LOC104084551, LOC104120533, LOC104117917, LOC104089955, LOC104118690, LOC104108892, LOC104111531, LOC104085171, LOC104104457, LOC104112682,
LOC104098318, LOC104119564, LOC104106457, LOC104101229, LOC104121354, LOC104097798, LOC104090983, LOC104088767, LOC104114079, LOC104110063, LOC104084959, LOC104103258, LOC104118606, LOC104116023, LOC104111755, LOC104094723, LOC104110551, LOC104107592, LOC104099646, LOC104099740, LOC104105019, LOC104096731, LOC104086924, TRNAV-AAC, LOC104119006,
LOC104114158, LOC104099940, LOC104099375, LOC104085390, LOC104107564, LOC104117398, LOC104088583, LOC104102768, LOC104086300, LOC104121135, LOC104092295, LOC104109433, LOC104120163, LOC104110289, LOC104114723, LOC104090687, LOC104109408, LOC104085291, LOC104105749, LOC104105662, LOC104101782, LOC104092122, LOC104116767, LOC104094889, LOC104097554,
LOC104094361, LOC104108377, LOC104118219, LOC104101558, LOC104095140, LOC104087948, LOC104120433, LOC104097673, LOC104098518, LOC104115732, LOC104101518, LOC104117376, LOC104097446, LOC104091618, LOC104109205, LOC104114104, LOC104089065, LOC104110162, LOC104109386, LOC104096057, LOC104091052, LOC104091894, LOC104099988, LOC104092872, LOC104114038,
LOC104098063, LOC104088536, LOC104098768, LOC104105208, LOC104106077, LOC104114061, LOC104120424, LOC104096913, LOC104096879, LOC104113312, LOC104101623, LOC104113759, LOC104115620, LOC104116507, LOC104105486, LOC104093333, LOC104110029, LOC104114824, LOC104115119, LOC104106033, LOC104091511, LOC104095163, LOC104118379, LOC104120351, LOC104095743,
LOC104107591, LOC104116971, LOC104085737, LOC104091051, LOC104101473, LOC104120782, LOC104106876, LOC104096259, LOC104097471, LOC104100469, LOC104093593, LOC104106517, LOC104091938, LOC104118763, LOC104121413, LOC104088662, LOC104094842, LOC104087327, LOC104106263, LOC104116457, LOC104089496, LOC104114708, LOC104108834, LOC104109796, LOC104114905,
LOC104103896, LOC104118178, LOC104090372, LOC104090059, LOC104104767, LOC104115524, LOC104117864, LOC104085794, LOC104106494, LOC104102325, LOC104086249, LOC104097634, LOC104105147, LOC104118705, LOC104103174, LOC104089739, LOC104108733, LOC104086706, LOC104109186, LOC104111115, LOC104089333, LOC104093011, LOC104115329, LOC104099247, LOC104111770,
LOC104103329, LOC104111313, LOC104108550, LOC104088095, LOC104106960, LOC104093489, LOC104102690, LOC104120550, LOC104103117, LOC104096381, LOC104115869, LOC104112274, LOC104102568, LOC104110296, LOC104119352, LOC104100762, LOC104087128, LOC104086576, LOC104114968, LOC104111917, LOC104112123, LOC104102725, LOC104095996, LOC104085373, LOC104090903,
LOC104111446, LOC104117671, LOC104109498, LOC104119552, LOC104109276, LOC104120447, LOC104120964, LOC104107812, LOC104098266, LOC104099301, LOC104115311, LOC104109695, LOC104095171, LOC104087363, LOC104116848, LOC104102399, LOC104111680, LOC104110229, LOC104086991, LOC104112748, LOC104097520, LOC104100568, LOC104103387, LOC104089001, LOC104119814,
LOC104120966, LOC104101360, LOC104096618, LOC104093602, LOC104110733, LOC104099478, LOC104092748, LOC104119767, LOC104103987, LOC104101193, LOC104111929, LOC104112734, LOC104094986, LOC104120823, LOC104100651, LOC104100231, LOC104106883, LOC104097115, LOC104119360, LOC104106251, LOC104104651, LOC104109964, LOC104095577, LOC104097975, LOC104110839,
LOC104116060, LOC104098362, LOC104114951, LOC104119261, LOC104091730, LOC104106220, LOC104095239, LOC104119991, LOC104100772, LOC104112819, LOC104104843, LOC104103617, LOC104114292, LOC104106946, LOC104106127, LOC104087792, LOC104113354, LOC104102133, LOC104110913, LOC104113439, LOC104118001, LOC104097425, LOC104103798, LOC104098499, LOC104102313,
LOC104090556, LOC104093702, LOC104087955, LOC104114983, LOC104109489, LOC104108985, LOC104119649, LOC104099118, LOC104091817, LOC104089341, LOC104100303, LOC104092031, LOC104092772, LOC104099637, LOC104102356, LOC104096984, LOC104087746, LOC104109482, LOC104120699, LOC104095331, LOC104121215, LOC104086700, LOC104118792, LOC104121693, LOC104098231,
LOC104106126, LOC104112938, LOC104118531, LOC104113050, LOC104109360, LOC104096282, LOC104104149, LOC104088396, LOC104091595, LOC104108191, LOC104107037, LOC104108602, LOC104109785, LOC104095981, LOC104094776, LOC104086815, LOC104110316, LOC104117323, LOC104087920, LOC104118213, LOC104113599, LOC104109809, LOC104107554, LOC104102976, LOC104097600,
LOC104118404, LOC104087197, LOC104099333, LOC104114999, LOC104092548, LOC104089374, LOC104087673, LOC104114320, LOC104116164, LOC104113582, LOC104104101, LOC104099571, LOC104085515, LOC104098458, LOC104095719, LOC104103922, LOC104118074, LOC104100129, LOC104086814, LOC104093129, LOC104112493, LOC104107824, LOC104100170, LOC104088901, LOC104112477,
LOC104118985, LOC104090328, LOC104100113, LOC104093434, LOC104108925, LOC104090925, LOC104118053, LOC104117485, LOC104101208, LOC104109970, LOC104091948, LOC104095246, LOC104114141, LOC104084593, LOC104091920, LOC104098804, LOC104092899, LOC104095874, LOC104092005, LOC104093272, LOC104099091, LOC104109247, LOC104115680, LOC104117901, LOC104110958,
LOC104112805, LOC104111590, LOC104118681, LOC104087463, LOC104109810, LOC104110649, LOC104097300, LOC104097667, LOC104113460, LOC104097475, LOC104084768, LOC104102123, LOC104110069, LOC104120886, LOC104103208, LOC104103087, LOC104089717, LOC104084900, LOC104102885, LOC104102800, LOC104097347, LOC104104781, LOC104114214, LOC104092545, LOC104093460,
LOC104094157, LOC104095451, LOC104088700, LOC104119380, LOC104110295, LOC104113957, LOC104118426, LOC104102688, LOC104114853, LOC104120240, LOC104119334, LOC104104874, LOC104103856, LOC104086594, LOC104085733, LOC104107100, LOC104093041, LOC104092923, LOC104120895, LOC104112069, LOC104104786, LOC104116733, LOC104105005, LOC104115835, LOC104093049,
LOC104105704, LOC104100361, LOC104095561, LOC104109669, LOC104110638, LOC104089712, LOC104093624, LOC104108252, LOC104116624, LOC104113170, LOC104090948, LOC104087865, LOC104090413, LOC104093429, LOC104117210, LOC104085347, TRNAM-CAU, LOC104086900, LOC104110855, TRNAF-GAA, LOC104116471, LOC104107635, LOC104110164, LOC104116854, LOC104102612,
LOC104101407, LOC104113308, LOC104111104, LOC104105094, LOC104114157, LOC104110612, LOC104096981, LOC104092967, LOC104100664, LOC104116139, LOC104095472, LOC104097422, LOC104095836, LOC104101485, LOC104099607, LOC104098446, LOC104116442, LOC104096963, LOC104107345, LOC104089725, LOC104106334, LOC104092356, LOC104085393, LOC104119247, LOC104094161,
LOC104107948, LOC104102698, LOC104086375, LOC104102278, LOC104115527, LOC104120504, LOC104105195, LOC104091170, LOC104114539, LOC104116869, TRNAS-AGA, LOC104110036, LOC104117242, LOC104119726, LOC104109023, LOC104105201, LOC104116066, LOC104110366, LOC104118722, LOC104108330, LOC104115082, LOC104111186, LOC104109727, LOC104094092, LOC104090072,
LOC104114954, LOC104106879, LOC104092578, LOC104096651, LOC104098644, LOC104090185, LOC104107822, LOC104109058, LOC104097681, LOC104084629, LOC104099754, LOC104091023, LOC104097692, LOC104111662, LOC104113230, LOC104106477, LOC104104884, LOC104112380, LOC104098021, LOC104092077, LOC104102948, LOC104096043, LOC104105250, LOC104103616, LOC104113695,
LOC104085214, LOC104098238, LOC104095698, LOC104098668, LOC104105358, LOC104091219, LOC104098308, LOC104099792, LOC104102560, LOC104089170, LOC104114180, LOC104107705, LOC104091063, LOC104114196, LOC104086455, LOC104091705, LOC104086125, LOC104113421, LOC104098798, LOC104108613, LOC104118486, LOC104113508, LOC104117791, LOC104110500, LOC104084907,
LOC104099968, LOC104102260, LOC104114815, LOC104098264, LOC104115930, LOC104098036, LOC104095233, LOC104105680, LOC104103173, LOC104098329, LOC104117343, LOC104113309, LOC104108300, LOC104119468, LOC104104891, LOC104119075, LOC104120702, LOC104120304, LOC104106530, LOC104113895, LOC104095358, LOC104110231, LOC104116683, LOC104100446, LOC104108458,
LOC104107938, LOC104100700, LOC104084834, LOC104095494, LOC104095734, LOC104120661, LOC104112152, LOC104091864, LOC104090784, LOC104113216, LOC104100639, LOC104118108, LOC104114369, LOC104106396, LOC104092825, LOC104097249, LOC104088421, LOC104089157, LOC104085162, LOC104111143, LOC104114275, LOC104091146, LOC104085421, LOC104098416, LOC104092434,
LOC104116052, LOC104103037, LOC104116347, LOC104117395, LOC104096393, LOC104120518, LOC104087772, LOC104088716, LOC104112649, LOC104086143, LOC104089768, LOC104089753, LOC104091741, LOC104099538, LOC104096178, LOC104100076, LOC104113023, LOC104104093, LOC104096338, LOC104096512, LOC104102862, LOC104104362, LOC104115518, LOC104095381, LOC104088545,
LOC104093704, LOC104091824, LOC104085148, LOC104114686, LOC104091775, LOC104109836, LOC104116605, LOC104119021, LOC104087049, LOC104105848, LOC104120063, LOC104099186, LOC104096589, LOC104119103, LOC104094589, LOC104120720, LOC104104142, LOC104108222, LOC104120832, LOC104100671, LOC104098762, LOC104090229, LOC104120844, LOC104121029, LOC104118016,
TRNAS-UGA, LOC104120873, LOC104106944, LOC104119251, LOC104088948, LOC104087372, LOC104111846, LOC104092167, LOC104089429, LOC104107963, LOC104106089, LOC104106142, LOC104119374

Regulon: LOC104088291 targets
